A KEGG organism pathway
Organism: Baudoinia panamericana (Eukaryotes > Fungi > Ascomycetes > Dothideomycetes)
Genes are placed on KEGG's reference pathway by orthology. The organism may not use every step.
Only part of this genome's gene assignments is listed here.

[Reaction sequence 1]
Step 1: D-Fructose 6-phosphate => D-Glucosamine 6-phosphate. L-Glutamine + D-Fructose 6-phosphate <=> L-Glutamate + D-Glucosamine 6-phosphate (R00768, EC 2.6.1.16). Catalysed by glutamine---fructose-6-phosphate transaminase (isomerizing): BAUCODRAFT_28572.
Step 2: D-Glucosamine 6-phosphate => N-Acetyl-D-glucosamine 6-phosphate. Acetyl-CoA + D-Glucosamine 6-phosphate <=> CoA + N-Acetyl-D-glucosamine 6-phosphate (R02058, EC 2.3.1.4). Catalysed by glucosamine-phosphate N-acetyltransferase: BAUCODRAFT_35923.
Step 3: N-Acetyl-D-glucosamine 6-phosphate <=> N-Acetyl-alpha-D-glucosamine 1-phosphate (R08193, EC 5.4.2.3). Catalysed by phosphoacetylglucosamine mutase: BAUCODRAFT_76931.
Step 4: N-Acetyl-alpha-D-glucosamine 1-phosphate => UDP-N-acetyl-alpha-D-glucosamine. UTP + N-Acetyl-alpha-D-glucosamine 1-phosphate <=> Diphosphate + UDP-N-acetyl-alpha-D-glucosamine (R00416, EC 2.7.7.23). Catalysed by UDP-N-acetylglucosamine/UDP-N-acetylgalactosamine diphosphorylase: BAUCODRAFT_31620.

[Reaction sequence 2]
Step 1: alpha-D-Glucose => alpha-D-Glucose 6-phosphate. ATP + alpha-D-Glucose <=> ADP + alpha-D-Glucose 6-phosphate (R01786, EC 2.7.1.1). Catalysed by hexokinase: BAUCODRAFT_111176, BAUCODRAFT_148846, BAUCODRAFT_37578, BAUCODRAFT_542085.
Step 2: alpha-D-Glucose 6-phosphate <=> D-Glucose 1-phosphate. D-Glucose 1-phosphate <=> alpha-D-Glucose 6-phosphate (R00959, EC 5.4.2.2). Catalysed by phosphoglucomutase: BAUCODRAFT_259397, BAUCODRAFT_34822.
Step 3: D-Glucose 1-phosphate <=> UDP-glucose. UTP + D-Glucose 1-phosphate <=> Diphosphate + UDP-glucose (R00289, EC 2.7.7.9). Catalysed by UTP--glucose-1-phosphate uridylyltransferase: BAUCODRAFT_30223.

[Reaction sequence 3]
Step 1: D-Mannose => D-Mannose 6-phosphate. ATP + D-Mannose <=> ADP + D-Mannose 6-phosphate (R01326, EC 2.7.1.1). Catalysed by hexokinase: BAUCODRAFT_111176, BAUCODRAFT_148846, BAUCODRAFT_37578, BAUCODRAFT_542085.
Step 2: D-Mannose 6-phosphate <=> D-Mannose 1-phosphate (R01818, EC 5.4.2.8). Catalysed by phosphomannomutase: BAUCODRAFT_80067.
Step 3: D-Mannose 1-phosphate <=> GDP-mannose. GTP + D-Mannose 1-phosphate <=> Diphosphate + GDP-mannose (R00885, EC 2.7.7.13). Catalysed by mannose-1-phosphate guanylyltransferase: BAUCODRAFT_145086, BAUCODRAFT_146867.

[Reaction sequence 4]
Step 1: alpha-D-Galactose => alpha-D-Galactose 1-phosphate. ATP + alpha-D-Galactose <=> ADP + alpha-D-Galactose 1-phosphate (R01092, EC 2.7.1.6). Catalysed by galactokinase: BAUCODRAFT_77467.
Step 2: alpha-D-Galactose 1-phosphate <=> UDP-alpha-D-galactose. UDP-glucose + alpha-D-Galactose 1-phosphate <=> D-Glucose 1-phosphate + UDP-alpha-D-galactose (R00955, EC 2.7.7.12). Catalysed by UDPglucose--hexose-1-phosphate uridylyltransferase: BAUCODRAFT_26884.

[Reaction sequence 5]
Step 1: UDP-glucose <=> UDP-alpha-D-galactose (R00291, EC 5.1.3.2). Catalysed by UDP-glucose 4-epimerase: BAUCODRAFT_111219, BAUCODRAFT_39127.
Step 2: UDP-alpha-D-galactose <=> UDP-alpha-D-galactofuranose (R00505, EC 5.4.99.9). Catalysed by UDP-galactopyranose mutase: BAUCODRAFT_34346.

[Further reactions]
- N-Acetyl-alpha-D-galactosamine 1-phosphate <=> UDP-N-acetyl-D-galactosamine. UTP + N-Acetyl-alpha-D-galactosamine 1-phosphate <=> Diphosphate + UDP-N-acetyl-D-galactosamine (R10183, EC 2.7.7.83). Catalysed by UDP-N-acetylglucosamine/UDP-N-acetylgalactosamine diphosphorylase: BAUCODRAFT_31620.
- UDP-glucose => UDP-glucuronate. UDP-glucose + H2O + 2 NAD+ <=> UDP-glucuronate + 2 NADH + 2 H+ (R00286, EC 1.1.1.22). Catalysed by UDPglucose 6-dehydrogenase: BAUCODRAFT_68459.
- D-Fructose 6-phosphate <=> D-Mannose 6-phosphate. D-Mannose 6-phosphate <=> D-Fructose 6-phosphate (R00772, EC 5.3.1.8). Catalysed by mannose-6-phosphate isomerase: BAUCODRAFT_31721, BAUCODRAFT_34906.
- D-Glucosamine 6-phosphate => D-Fructose 6-phosphate. D-Glucosamine 6-phosphate + H2O <=> D-Fructose 6-phosphate + Ammonia (R00765, EC 3.5.99.6). Catalysed by glucosamine-6-phosphate deaminase: BAUCODRAFT_114486.
- UDP-N-acetyl-alpha-D-glucosamine => Chitin. UDP-N-acetyl-alpha-D-glucosamine + Chitin <=> UDP + Chitin (R02335, EC 2.4.1.16). Catalysed by chitin synthase: BAUCODRAFT_108848, BAUCODRAFT_151586, BAUCODRAFT_38517, BAUCODRAFT_472520, BAUCODRAFT_70429, BAUCODRAFT_72783, BAUCODRAFT_75792.
- Chitin => N-Acetyl-D-glucosamine. Chitin + H2O <=> N-Acetyl-D-glucosamine + Chitin (R01206, EC 3.2.1.14). Catalysed by chitinase: BAUCODRAFT_102303, BAUCODRAFT_154835.
- N-Acetyl-D-glucosamine 6-phosphate => D-Glucosamine 6-phosphate. N-Acetyl-D-glucosamine 6-phosphate + H2O <=> D-Glucosamine 6-phosphate + Acetate (R02059, EC 3.5.1.25). Catalysed by N-acetylglucosamine-6-phosphate deacetylase: BAUCODRAFT_259500, BAUCODRAFT_523936.
- D-Glucosamine => D-Glucosamine 6-phosphate. ATP + D-Glucosamine <=> ADP + D-Glucosamine 6-phosphate (R01961, EC 2.7.1.1). Catalysed by hexokinase: BAUCODRAFT_111176, BAUCODRAFT_148846, BAUCODRAFT_37578, BAUCODRAFT_542085.
- Chitin => Chitobiose. Chitin + H2O <=> Chitobiose + Chitin (R02334, EC 3.2.1.14). Catalysed by chitinase: BAUCODRAFT_102303, BAUCODRAFT_154835.
- Chitobiose => N-Acetyl-D-glucosamine. Chitobiose + H2O <=> 2 N-Acetyl-D-glucosamine (R00022, EC 3.2.1.52). Catalysed by beta-N-acetylhexosaminidase: BAUCODRAFT_259476; hexosaminidase: BAUCODRAFT_24779.
- alpha-D-Glucose 6-phosphate <=> beta-D-Fructose 6-phosphate (R02740, EC 5.3.1.9). Catalysed by glucose-6-phosphate isomerase: BAUCODRAFT_243737.
- alpha-D-Glucose 6-phosphate <=> D-Fructose 6-phosphate (R13199, EC 5.3.1.9). Catalysed by glucose-6-phosphate isomerase: BAUCODRAFT_243737.
- 1,4-beta-D-Xylan => D-Xylose. D-Xylose + 1,4-beta-D-Xylan <=> 1,4-beta-D-Xylan + H2O (R01433, EC 3.2.1.37). Catalysed by xylan 1,4-beta-xylosidase: BAUCODRAFT_25183, BAUCODRAFT_65987.
- Arabinan => L-Arabinose. Arabinan + H2O <=> Arabinan + L-Arabinose (R01762, EC 3.2.1.55). Catalysed by alpha-L-arabinofuranosidase: BAUCODRAFT_111714, BAUCODRAFT_25228, BAUCODRAFT_36576.
- D-Fructose => D-Fructose 6-phosphate. ATP + D-Fructose <=> ADP + D-Fructose 6-phosphate (R00760, EC 2.7.1.1). Catalysed by hexokinase: BAUCODRAFT_111176, BAUCODRAFT_148846, BAUCODRAFT_37578, BAUCODRAFT_542085.

This pathway is Amino sugar and nucleotide sugar metabolism - Baudoinia panamericana.
KEGG pathway bcom00520
Class: Metabolism > Glycan biosynthesis and metabolism

[Modules complete in this genome]
- UDP-Glc biosynthesis, Glc => UDP-Glc (M00549)
- UDP-Gal biosynthesis, Gal => UDP-Gal (M00554)
- UDP-GlcNAc biosynthesis, eukaryotes, Fru-6P => UDP-GlcNAc (M00892)
- UDP-Galf biosynthesis, UDP-Glc => UDP-Galf (M01004)
- GDP-Man biosynthesis, Man => GDP-Man (M01015)
- GDP-Man biosynthesis, Fru-6P => GDP-Man (M01000)
